# Pyrimidine metabolism - Pantoea vagans C9-1
KEGG pathway pva00240
Organism: Pantoea vagans C9-1 (Prokaryotes > Bacteria > Enterobacteria > Pantoea)
Derived from the reference map by orthology, which does not show that the pathway is active here.
Class: Metabolism > Nucleotide metabolism

De novo pyrimidine biosynthesis, glutamine (+ PRPP) => UMP (module M00051, complete in this genome):
1. L-Glutamine => Carbamoyl phosphate. 2 ATP + L-Glutamine + HCO3- + H2O <=> 2 ADP + Orthophosphate + L-Glutamate + Carbamoyl phosphate (R00575, EC 6.3.5.5). Catalysed by carbamoyl-phosphate synthase large subunit: carB (Pvag_0085); carbamoyl-phosphate synthase small subunit: carA (Pvag_0084).
2. Carbamoyl phosphate => N-Carbamoyl-L-aspartate. Carbamoyl phosphate + L-Aspartate <=> Orthophosphate + N-Carbamoyl-L-aspartate (R01397, EC 2.1.3.2). Catalysed by aspartate carbamoyltransferase catalytic subunit: pyrB (Pvag_3712); aspartate carbamoyltransferase regulatory subunit: pyrI (Pvag_3711).
3. N-Carbamoyl-L-aspartate <=> (S)-Dihydroorotate. (S)-Dihydroorotate + H2O <=> N-Carbamoyl-L-aspartate (R01993, EC 3.5.2.3). Catalysed by dihydroorotase: pyrC (Pvag_0865), dho (Pvag_2747).
4. (S)-Dihydroorotate <=> Orotate. (S)-Dihydroorotate + Quinone <=> Orotate + Hydroquinone (R01868, EC 1.3.5.2). Catalysed by dihydroorotate dehydrogenase: pyrD (Pvag_0767).
5. Orotate + 5-Phospho-alpha-D-ribose 1-diphosphate <=> Orotidine 5'-phosphate. Orotidine 5'-phosphate + Diphosphate <=> Orotate + 5-Phospho-alpha-D-ribose 1-diphosphate (R01870, EC 2.4.2.10). Catalysed by orotate phosphoribosyltransferase: pyrE (Pvag_3200).
6. Orotidine 5'-phosphate => UMP. Orotidine 5'-phosphate <=> UMP + CO2 (R00965, EC 4.1.1.23). Catalysed by orotidine-5'-phosphate decarboxylase: pyrF (Pvag_1487).

Pyrimidine deoxyribonucleotide biosynthesis, UDP => dTTP (module M00938, complete in this genome):
1. UDP => dUDP. dUDP + Thioredoxin disulfide + H2O <=> Thioredoxin + UDP (R02018, EC 1.17.4.1). Catalysed by ribonucleoside-diphosphate reductase alpha chain: nrdA (Pvag_2087), nrdE (Pvag_2359); ribonucleoside-diphosphate reductase beta chain: nrdB (Pvag_2088), nrdF (Pvag_2360).
2. dUDP <=> dUTP. ATP + dUDP <=> ADP + dUTP (R02331, EC 2.7.4.6). Catalysed by nucleoside-diphosphate kinase: ndk (Pvag_2283).
3. dUTP => dUMP. dUTP + H2O <=> dUMP + Diphosphate (R02100, EC 3.6.1.23). Catalysed by dUTP diphosphatase: dut (Pvag_3198).
4. dUMP => dTMP. dUMP + 5,10-Methylenetetrahydrofolate <=> Dihydrofolate + dTMP (R02101, EC 2.1.1.45). Catalysed by thymidylate synthase: thyA (Pvag_2500).
5. dTMP => dTDP. ATP + dTMP <=> ADP + dTDP (R02094, EC 2.7.4.9). Catalysed by dTMP kinase: tmk (Pvag_0899).
6. dTDP <=> dTTP. ATP + dTDP <=> ADP + dTTP (R02093, EC 2.7.4.6). Catalysed by nucleoside-diphosphate kinase: ndk.

Pyrimidine ribonucleotide biosynthesis, UMP => UDP/UTP,CDP/CTP (module M00052, complete in this genome):
1. UMP <=> UDP. ATP + UMP <=> ADP + UDP (R00158, EC 2.7.4.22). Catalysed by uridylate kinase: pyrH (Pvag_0204).
2. UDP <=> UTP. ATP + UDP <=> ADP + UTP (R00156, EC 2.7.4.6). Catalysed by nucleoside-diphosphate kinase: ndk.
3. UTP => CTP. ATP + UTP + Ammonia <=> ADP + Orthophosphate + CTP (R00571, EC 6.3.4.2). Catalysed by CTP synthase: pyrg3 (Pvag_2459). Alternatively: ATP + UTP + L-Glutamine + H2O <=> ADP + Orthophosphate + CTP + L-Glutamate (R00573, EC 6.3.4.2). Catalysed by CTP synthase: pyrg3.
4. CTP <=> CDP. ATP + CDP <=> ADP + CTP (R00570, EC 2.7.4.6). Catalysed by nucleoside-diphosphate kinase: ndk.

Deoxyribonucleotide biosynthesis, ADP/GDP/CDP/UDP => dATP/dGTP/dCTP/dUTP (module M00053, complete in this genome):
1. ADP => dADP. dADP + Thioredoxin disulfide + H2O <=> Thioredoxin + ADP (R02017, EC 1.17.4.1). Catalysed by ribonucleoside-diphosphate reductase alpha chain: nrdA, nrdE; ribonucleoside-diphosphate reductase beta chain: nrdB, nrdF.
2. dADP => dATP. ATP + dADP <=> ADP + dATP (R01137, EC 2.7.4.6). Catalysed by nucleoside-diphosphate kinase: ndk.
3. New starting compound: GDP => dGDP. dGDP + Thioredoxin disulfide + H2O <=> GDP + Thioredoxin (R02019, EC 1.17.4.1). Catalysed by ribonucleoside-diphosphate reductase alpha chain: nrdA, nrdE; ribonucleoside-diphosphate reductase beta chain: nrdB, nrdF.
4. dGDP => dGTP. ATP + dGDP <=> ADP + dGTP (R01857, EC 2.7.4.6). Catalysed by nucleoside-diphosphate kinase: ndk.
5. New starting compound: CDP => dCDP. dCDP + Thioredoxin disulfide + H2O <=> Thioredoxin + CDP (R02024, EC 1.17.4.1). Catalysed by ribonucleoside-diphosphate reductase alpha chain: nrdA, nrdE; ribonucleoside-diphosphate reductase beta chain: nrdB, nrdF.
6. dCDP <=> dCTP. ATP + dCDP <=> ADP + dCTP (R02326, EC 2.7.4.6). Catalysed by nucleoside-diphosphate kinase: ndk.
7. New starting compound: UDP => dUDP. Reaction R02018 (nrdA, nrdE, nrdB, nrdF), as in step 1 of module M00938.
8. dUDP <=> dUTP. Reaction R02331 (ndk), as in step 2 of module M00938.

Pyrimidine degradation, uracil => 3-hydroxypropanoate (module M00939, partly present):
1. Uracil => (Z)-3-Ureidoacrylate peracid. Uracil + Reduced FMN + Oxygen <=> (Z)-3-Ureidoacrylate peracid + FMN (R09936, EC 1.14.99.46). Catalysed by pyrimidine oxygenase: ycdM (Pvag_0805); flavin reductase: ycdH (Pvag_0802).
2. (Z)-3-Ureidoacrylate peracid => (Z)-3-Peroxyaminoacrylate. (Z)-3-Ureidoacrylate peracid + H2O <=> (Z)-3-Peroxyaminoacrylate + Carbamate (R09947, EC 3.5.1.110). Catalysed by ureidoacrylate peracid hydrolase: ycdl1 (Pvag_0804).
3. (Z)-3-Peroxyaminoacrylate <=> Aminoacrylate (R09982). Catalysed by aminoacrylate peracid reductase: ycdK (Pvag_0803).
4. Aminoacrylate => 3-Oxopropanoate. Reaction R09983. No gene is listed for this step.
5. 3-Oxopropanoate => 3-Hydroxypropanoate. 3-Hydroxypropanoate + NADP+ <=> 3-Oxopropanoate + NADPH + H+ (R09289, EC 1.1.1.-). Catalysed by 3-hydroxypropanoate dehydrogenase: ycdI (Pvag_3315); 3-hydroxy acid dehydrogenase / malonic semialdehyde reductase: ydfG (Pvag_1373).

Further reactions:
  Uracil => UMP. UMP + Diphosphate <=> Uracil + 5-Phospho-alpha-D-ribose 1-diphosphate (R00966, EC 2.4.2.9). Catalysed by uracil phosphoribosyltransferase: upp (Pvag_2252).
  UMP => Uridine. UMP + H2O <=> Uridine + Orthophosphate (R00963, EC 3.1.3.5, 3.1.3.-). Catalysed by 5'-nucleotidase: nagD (Pvag_0517); 5'/3'-nucleotidase: surE (Pvag_2440); pyrimidine 5'-nucleotidase: yjjG (Pvag_0034); 5'-nucleotidase / UDP-sugar diphosphatase: ushA (Pvag_0420).
  Uridine => UMP. ATP + Uridine <=> ADP + UMP (R00964, EC 2.7.1.48). Catalysed by uridine kinase: udk (Pvag_1989).
  UMP => Uracil. UMP + H2O <=> Uracil + D-Ribose 5-phosphate (R12955, EC 3.2.2.10). Catalysed by pyrimidine/purine-5'-nucleotide nucleosidase: ygdH (Pvag_2476).
  Uridine => UMP. UTP + Uridine <=> UDP + UMP (R00967). Catalysed by uridine kinase: udk.
  Uridine => UMP. GTP + Uridine <=> GDP + UMP (R00968, EC 2.7.1.48). Catalysed by uridine kinase: udk.
  Uridine => UMP. ITP + Uridine <=> IDP + UMP (R00970). Catalysed by uridine kinase: udk.
  Uridine <=> Uracil. Uridine + Orthophosphate <=> Uracil + alpha-D-Ribose 1-phosphate (R01876, EC 2.4.2.2, 2.4.2.3). Catalysed by uridine phosphorylase: udp (Pvag_3427); purine/pyrimidine-nucleoside phosphorylase: yaiE (Pvag_0324).
  Uridine => UMP. dGTP + Uridine <=> dGDP + UMP (R01880). Catalysed by uridine kinase: udk.
  Uridine => UMP. dTTP + Uridine <=> dTDP + UMP (R02097). Catalysed by uridine kinase: udk.
  Uridine => UMP. dCTP + Uridine <=> dCDP + UMP (R02327). Catalysed by uridine kinase: udk.
  Uridine => UMP. dUTP + Uridine <=> dUDP + UMP (R02332). Catalysed by uridine kinase: udk.
  dUMP => dUDP. ATP + dUMP <=> ADP + dUDP (R02098, EC 2.7.4.9). Catalysed by dTMP kinase: tmk.
  dUMP => Deoxyuridine. dUMP + H2O <=> Deoxyuridine + Orthophosphate (R02102, EC 3.1.3.5, 3.1.3.89, 3.1.3.-). Catalysed by 5'-nucleotidase: nagD; 5'/3'-nucleotidase: surE; 5'-deoxynucleotidase: yfbR (Pvag_2109); pyrimidine 5'-nucleotidase: yjjG; 5'-nucleotidase / UDP-sugar diphosphatase: ushA.
  Deoxyuridine => dUMP. ATP + Deoxyuridine <=> ADP + dUMP (R02099, EC 2.7.1.21). Catalysed by thymidine kinase: tdk (Pvag_1533).
  Deoxyuridine <=> Uracil. Deoxyuridine + Orthophosphate <=> Uracil + 2-Deoxy-D-ribose 1-phosphate (R02484, EC 2.4.2.3, 2.4.2.4). Catalysed by uridine phosphorylase: udp; thymidine phosphorylase: deoA (Pvag_2603).
  dTMP => Thymidine. dTMP + H2O <=> Thymidine + Orthophosphate (R01569, EC 3.1.3.5, 3.1.3.89, 3.1.3.-). Catalysed by 5'-nucleotidase: nagD; 5'/3'-nucleotidase: surE; 5'-deoxynucleotidase: yfbR; pyrimidine 5'-nucleotidase: yjjG; 5'-nucleotidase / UDP-sugar diphosphatase: ushA.
  Thymidine => dTMP. ATP + Thymidine <=> ADP + dTMP (R01567, EC 2.7.1.21). Catalysed by thymidine kinase: tdk.
  dTMP => Thymine. dTMP + H2O <=> Thymine + 2-Deoxy-D-ribose 1-phosphate (R12956, EC 3.2.2.10). Catalysed by pyrimidine/purine-5'-nucleotide nucleosidase: ygdH.
  Thymidine <=> Thymine + 2-Deoxy-D-ribose 1-phosphate. Thymidine + Orthophosphate <=> Thymine + 2-Deoxy-D-ribose 1-phosphate (R01570, EC 2.4.2.2, 2.4.2.4). Catalysed by thymidine phosphorylase: deoA; purine/pyrimidine-nucleoside phosphorylase: yaiE.
  dTTP => dTMP. dTTP + H2O <=> dTMP + Diphosphate (R11323, EC 3.6.1.9, 3.6.1.-). Catalysed by nucleoside triphosphate diphosphatase: mazG (Pvag_2460); nucleoside triphosphate pyrophosphatase: yhdE (Pvag_2821).
  Ureidoacrylate => Aminoacrylate + Carbamate. Ureidoacrylate + H2O <=> Aminoacrylate + Carbamate (R09980, EC 3.5.1.110). Catalysed by ureidoacrylate peracid hydrolase: ycdl1.
  UTP => UMP. UTP + H2O <=> UMP + Diphosphate (R00662, EC 3.6.1.9, 3.6.1.-). Catalysed by nucleoside triphosphate diphosphatase: mazG; nucleoside triphosphate pyrophosphatase: yhdE; UTP pyrophosphatase: ygjP (Pvag_2719).
  UTP => dUTP. UTP + Formate <=> dUTP + CO2 + H2O (R11635, EC 1.1.98.6). Catalysed by ribonucleoside-triphosphate reductase (formate): nrdD (Pvag_3699).
  CTP => CMP. CTP + H2O <=> CMP + Diphosphate (R00515, EC 3.6.1.9, 3.6.1.-). Catalysed by nucleoside triphosphate diphosphatase: mazG; nucleoside triphosphate pyrophosphatase: yhdE.
  CMP => Cytosine. CMP + H2O <=> Cytosine + D-Ribose 5-phosphate (R00510, EC 3.2.2.10). Catalysed by pyrimidine/purine-5'-nucleotide nucleosidase: ygdH.
  Cytosine => Uracil. Cytosine + H2O <=> Uracil + Ammonia (R00974, EC 3.5.4.1). Catalysed by cytosine/creatinine deaminase: codA (Pvag_2928).
  Cytosine <=> Cytidine. Cytidine + Orthophosphate <=> Cytosine + alpha-D-Ribose 1-phosphate (R02296, EC 2.4.2.2). Catalysed by purine/pyrimidine-nucleoside phosphorylase: yaiE.
  Cytidine => CMP. ATP + Cytidine <=> ADP + CMP (R00513, EC 2.7.1.48). Catalysed by uridine kinase: udk.
  CMP => Cytidine. CMP + H2O <=> Cytidine + Orthophosphate (R00511, EC 3.1.3.5, 3.1.3.-). Catalysed by 5'-nucleotidase: nagD; 5'/3'-nucleotidase: surE; pyrimidine 5'-nucleotidase: yjjG; 5'-nucleotidase / UDP-sugar diphosphatase: ushA.
  Cytidine => CMP. UTP + Cytidine <=> UDP + CMP (R00516). Catalysed by uridine kinase: udk.
  CMP <=> CDP. ATP + CMP <=> ADP + CDP (R00512, EC 2.7.4.25). Catalysed by CMP/dCMP kinase: cmk (Pvag_0736).
  dCMP => Deoxycytidine. dCMP + H2O <=> Deoxycytidine + Orthophosphate (R01664, EC 3.1.3.5, 3.1.3.89, 3.1.3.-). Catalysed by 5'-nucleotidase: nagD; 5'/3'-nucleotidase: surE; 5'-deoxynucleotidase: yfbR; pyrimidine 5'-nucleotidase: yjjG; 5'-nucleotidase / UDP-sugar diphosphatase: ushA.
  dCMP <=> dCDP. ATP + dCMP <=> ADP + dCDP (R01665, EC 2.7.4.25). Catalysed by CMP/dCMP kinase: cmk.
  2'-Deoxy-5-hydroxymethylcytidine-5'-diphosphate => 2'-Deoxy-5-hydroxymethylcytidine-5'-triphosphate. 2'-Deoxy-5-hydroxymethylcytidine-5'-diphosphate + ATP <=> 2'-Deoxy-5-hydroxymethylcytidine-5'-triphosphate + ADP (R00139, EC 2.7.4.6). Catalysed by nucleoside-diphosphate kinase: ndk.
  Deoxycytidine => Deoxyuridine. Deoxycytidine + H2O <=> Deoxyuridine + Ammonia (R02485, EC 3.5.4.5). Catalysed by cytidine deaminase: cdd (Pvag_2020).
  dCTP => dUTP. dCTP + H2O <=> dUTP + Ammonia (R02325, EC 3.5.4.13). Catalysed by dCTP deaminase: dcd (Pvag_1988).
  Cytidine => CMP. GTP + Cytidine <=> GDP + CMP (R00517, EC 2.7.1.48). Catalysed by uridine kinase: udk.
  Cytidine => CMP. dATP + Cytidine <=> dADP + CMP (R01548). Catalysed by uridine kinase: udk.
  Cytidine => Uridine. Cytidine + H2O <=> Uridine + Ammonia (R01878, EC 3.5.4.5). Catalysed by cytidine deaminase: cdd.
  Cytidine => CMP. dGTP + Cytidine <=> dGDP + CMP (R02091). Catalysed by uridine kinase: udk.
  Cytidine => CMP. dCTP + Cytidine <=> dCDP + CMP (R02371). Catalysed by uridine kinase: udk.
  Cytidine => CMP. dUTP + Cytidine <=> dUDP + CMP (R02372). Catalysed by uridine kinase: udk.
  CTP => dCTP. CTP + Formate <=> dCTP + CO2 + H2O (R11636, EC 1.1.98.6). Catalysed by ribonucleoside-triphosphate reductase (formate): nrdD.
  5-Methylcytosine => Thymine. 5-Methylcytosine + H2O <=> Thymine + Ammonia (R01411, EC 3.5.4.1). Catalysed by cytosine/creatinine deaminase: codA.
  2',3'-Cyclic UMP => 3'-UMP. 2',3'-Cyclic UMP + H2O <=> 3'-UMP (R03538, EC 3.1.4.16). Catalysed by 2',3'-cyclic-nucleotide 2'-phosphodiesterase / 3'-nucleotidase: cpdB (Pvag_2772).
  3'-UMP => Uridine. 3'-UMP + H2O <=> Uridine + Orthophosphate (R01877, EC 3.1.3.6). Catalysed by 2',3'-cyclic-nucleotide 2'-phosphodiesterase / 3'-nucleotidase: cpdB; 5'/3'-nucleotidase: surE.
  2',3'-Cyclic CMP => 3'-CMP. 2',3'-Cyclic CMP + H2O <=> 3'-CMP (R03929, EC 3.1.4.16). Catalysed by 2',3'-cyclic-nucleotide 2'-phosphodiesterase / 3'-nucleotidase: cpdB.
  3'-CMP => Cytidine. 3'-CMP + H2O <=> Cytidine + Orthophosphate (R02370, EC 3.1.3.6). Catalysed by 2',3'-cyclic-nucleotide 2'-phosphodiesterase / 3'-nucleotidase: cpdB; 5'/3'-nucleotidase: surE.

Modules complete in this genome:
  De novo pyrimidine biosynthesis, glutamine (+ PRPP) => UMP (M00051)
  Pyrimidine ribonucleotide biosynthesis, UMP => UDP/UTP,CDP/CTP (M00052)
  Deoxyribonucleotide biosynthesis, ADP/GDP/CDP/UDP => dATP/dGTP/dCTP/dUTP (M00053)
  Pyrimidine deoxyribonucleotide biosynthesis, UDP => dTTP (M00938)
